A KEGG organism pathway
Organism: Bartonella heixiaziensis (Prokaryotes > Bacteria > Alphaproteobacteria > Bartonella)
Genes are placed on KEGG's reference pathway by orthology. The organism may not use every step.
Only part of this genome's gene assignments is listed here.

## Reaction sequence 1 (genes listed for only part of it)
(1) beta-D-Glucose 6-phosphate => D-Glucono-1,5-lactone 6-phosphate. beta-D-Glucose 6-phosphate + NADP+ <=> D-Glucono-1,5-lactone 6-phosphate + NADPH + H+ (R02736, EC 1.1.1.363, 1.1.1.49). Catalysed by glucose-6-phosphate 1-dehydrogenase: zwf (ACRPOS_001325).
(2) D-Glucono-1,5-lactone 6-phosphate => 6-Phospho-D-gluconate. Reaction R02035.
(3) 6-Phospho-D-gluconate => 2-Dehydro-3-deoxy-6-phospho-D-gluconate. 6-Phospho-D-gluconate <=> 2-Dehydro-3-deoxy-6-phospho-D-gluconate + H2O (R02036, EC 4.2.1.12). Catalysed by phosphogluconate dehydratase: edd (ACRPOS_001335).
(4) 2-Dehydro-3-deoxy-6-phospho-D-gluconate <=> D-Glyceraldehyde 3-phosphate + Pyruvate. Reaction R05605.

## Further reactions
beta-D-Glucose 6-phosphate => D-Glucono-1,5-lactone 6-phosphate. beta-D-Glucose 6-phosphate + NAD+ <=> D-Glucono-1,5-lactone 6-phosphate + NADH + H+ (R10907, EC 1.1.1.363). Catalysed by glucose-6-phosphate 1-dehydrogenase: zwf.
D-Ribulose 5-phosphate <=> D-Ribose 5-phosphate. D-Ribose 5-phosphate <=> D-Ribulose 5-phosphate (R01056, EC 5.3.1.6). Catalysed by ribose 5-phosphate isomerase A: rpiA (ACRPOS_002640).

The pathway described above: Pentose phosphate pathway - Bartonella heixiaziensis
KEGG pathway bhx00030
Class: Metabolism > Carbohydrate metabolism

## Modules complete in this genome
Pentose phosphate pathway, non-oxidative phase, fructose-6P => ribose-5P (M00007)
